# Protein biosynthesis > ribosome biogenesis > large ribosomal subunit (LSU) > LSU processome > pre-60S ribosomal subunit nuclear assembly > assembly factor (NOP16)

Organism: Glycine max
Source: MapMan bin assignment (PLAZA 5.0)

Genes assigned to this bin (2):
- LOC100306596 (uncharacterized LOC100306596)
- LOC100806784 (nucleolar protein 16)

Identifier: 17.1.2.2.1.6
Parent bin: Protein biosynthesis > ribosome biogenesis > large ribosomal subunit (LSU) > LSU processome > pre-60S ribosomal subunit nuclear assembly
